EMBL GEMs Acetobacter nitrogenifigens DSM 23921 LMG 23498: Transport, Inner Membrane
Organism: Acetobacter nitrogenifigens DSM 23921 LMG 23498
126 reactions and 58 genes.
The model file names no subsystems; reactions are grouped by the subsystem or pathway that their identifiers have in BiGG, VMH, KEGG or MetaCyc, so a group may be only a fragment of its pathway.

reaction | equation | compartment | EC | gene rule | PMID
1,2 diacylglycerol transport via flipping (periplasm to cytoplasm, n-C12:0) | 1,2-Diacyl-sn-glycerol (didodecanoyl, n-C12:0) [periplasm] -> 1,2-Diacyl-sn-glycerol (didodecanoyl, n-C12:0) [cytosol] | several | - | - | -
1,2 diacylglycerol transport via flipping (periplasm to cytoplasm, n-C14:0) | 1,2-Diacyl-sn-glycerol (ditetradecanoyl, n-C14:0) [periplasm] -> 1,2-Diacyl-sn-glycerol (ditetradecanoyl, n-C14:0) [cytosol] | several | - | - | -
1,2 diacylglycerol transport via flipping (periplasm to cytoplasm, n-C14:1) | 1,2-Diacyl-sn-glycerol (ditetradec-7-enoyl, n-C14:1) [periplasm] -> 1,2-Diacyl-sn-glycerol (ditetradec-7-enoyl, n-C14:1) [cytosol] | several | - | - | -
1,2 diacylglycerol transport via flipping (periplasm to cytoplasm, n-C16:0) | 1,2-Diacyl-sn-glycerol (dihexadecanoyl, n-C16:0) [periplasm] -> 1,2-Diacyl-sn-glycerol (dihexadecanoyl, n-C16:0) [cytosol] | several | - | - | -
1,2 diacylglycerol transport via flipping (periplasm to cytoplasm, n-C16:1) | 1,2-Diacyl-sn-glycerol (dihexadec-9-enoyl, n-C16:1) [periplasm] -> 1,2-Diacyl-sn-glycerol (dihexadec-9-enoyl, n-C16:1) [cytosol] | several | - | - | -
1,2 diacylglycerol transport via flipping (periplasm to cytoplasm, n-C18:0) | 1,2-Diacyl-sn-glycerol (dioctadecanoyl, n-C18:0) [periplasm] -> 1,2-Diacyl-sn-glycerol (dioctadecanoyl, n-C18:0) [cytosol] | several | - | - | -
1,2 diacylglycerol transport via flipping (periplasm to cytoplasm, n-C18:1) | 1,2-Diacyl-sn-glycerol (dioctadec-11-enoyl, n-C18:1) [periplasm] -> 1,2-Diacyl-sn-glycerol (dioctadec-11-enoyl, n-C18:1) [cytosol] | several | - | - | -
2-Acyl-sn-glycero-3-phosphoethanolamine (n-C14:1) transporter via facilitated diffusion (periplasm) | 2-Acyl-sn-glycero-3-phosphoethanolamine (n-C14:1) [periplasm] -> 2-Acyl-sn-glycero-3-phosphoethanolamine (n-C14:1) [cytosol] | several | - | - | -
2-Acyl-sn-glycero-3-phosphoethanolamine (n-C16:0) transporter via facilitated diffusion (periplasm) | 2-Acyl-sn-glycero-3-phosphoethanolamine (n-C16:0) [periplasm] -> 2-Acyl-sn-glycero-3-phosphoethanolamine (n-C16:0) [cytosol] | several | - | - | -
2-Acyl-sn-glycero-3-phosphoethanolamine (n-C18:0) transporter via facilitated diffusion (periplasm) | 2-Acyl-sn-glycero-3-phosphoethanolamine (n-C18:0) [periplasm] -> 2-Acyl-sn-glycero-3-phosphoethanolamine (n-C18:0) [cytosol] | several | - | - | -
2-Acyl-sn-glycero-3-phosphoglycerol (n-C12:0) transporter via facilitated diffusion (periplasm) | 2-Acyl-sn-glycero-3-phosphoglycerol (n-C12:0) [periplasm] -> 2-Acyl-sn-glycero-3-phosphoglycerol (n-C12:0) [cytosol] | several | - | - | -
2-Acyl-sn-glycero-3-phosphoglycerol (n-C14:1) transporter via facilitated diffusion (periplasm) | 2-Acyl-sn-glycero-3-phosphoglycerol (n-C14:1) [periplasm] -> 2-Acyl-sn-glycero-3-phosphoglycerol (n-C14:1) [cytosol] | several | - | - | -
2DHGLCNkt tpp | H+ [periplasm] + 2-Dehydro-D-gluconate [periplasm] -> H+ [cytosol] + 2-Dehydro-D-gluconate [cytosol] | several | - | - | -
D Glycerate 2 phosphate phosphate antiporter periplasm | Phosphate [cytosol] + D-Glycerate 2-phosphate [periplasm] -> D-Glycerate 2-phosphate [cytosol] + Phosphate [periplasm] | several | - | - | -
3,4DHBZ1t LPAREN pp RPAREN | H+ [periplasm] + 3,4-Dihydroxybenzoate [periplasm] <-> H+ [cytosol] + 3,4-Dihydroxybenzoate [cytosol] | several | - | WP_051292280.1 | -
3 Phospho D glycerate phosphate antiporter periplasm | Phosphate [cytosol] + 3-Phospho-D-glycerate [periplasm] -> 3-Phospho-D-glycerate [cytosol] + Phosphate [periplasm] | several | - | - | -
4 hydroxyphenylacetate transport in via proton symport periplasm | H+ [periplasm] + 4-Hydroxyphenylacetate [periplasm] -> H+ [cytosol] + 4-Hydroxyphenylacetate [cytosol] | several | - | WP_026399112.1 or WP_051291847.1 or WP_084440460.1 or WP_084440544.1 or WP_084440597.1 | -
4-hydroxy-L-threonine transport | H+ [periplasm] + 4-Hydroxy-L-threonine [periplasm] <-> 4-Hydroxy-L-threonine [cytosol] + H+ [cytosol] | several | - | - | -
Acetoacetate transport via proton symport  (periplasm) | Acetoacetate [periplasm] + H+ [periplasm] <-> Acetoacetate [cytosol] + H+ [cytosol] | several | - | WP_026398015.1 | -
Cisaconitate transport periplasm | Cis-Aconitate [periplasm] -> Cis-Aconitate [cytosol] | several | - | - | -
Acetate reversible transport via proton symport (periplasm) | Acetate [periplasm] + H+ [periplasm] <-> Acetate [cytosol] + H+ [cytosol] | several | - | WP_035376243.1 | -
Aminoimidazole riboside facilitated transport periplasm | Aminoimidazole-riboside [periplasm] <-> Aminoimidazole-riboside [cytosol] | several | - | - | -
2-oxoglutarate reversible transport via symport (periplasm) | 2-Oxoglutarate [periplasm] + H+ [periplasm] <-> 2-Oxoglutarate [cytosol] + H+ [cytosol] | several | - | WP_026397293.1 or WP_084440457.1 | -
D-alanyl-D-alanine (DalaDala) transport via ABC system (periplasm) | ATP [cytosol] + H2O [cytosol] + D-Alanyl-D-alanine [periplasm] -> ADP [cytosol] + D-Alanyl-D-alanine [cytosol] + H+ [cytosol] + Phosphate [cytosol] | several | - | (WP_026396497.1 and WP_026396500.1 and WP_026396501.1 and WP_035376322.1 and WP_035376613.1) or (WP_026396497.1 and WP_026396500.1 and WP_026397413.1 and WP_035376322.1 and WP_035376613.1) | -
L-arabinose transport via proton antiport (periplasm) | L-Arabinose [cytosol] + H+ [periplasm] -> H+ [cytosol] + L-Arabinose [periplasm] | several | - | WP_026398436.1 | -
L-asparagine reversible transport via proton symport (periplasm) | L-Asparagine [periplasm] + H+ [periplasm] <-> L-Asparagine [cytosol] + H+ [cytosol] | several | - | WP_084440665.1 | -
Aspartate transport via proton symport (2 H) (periplasm) | L-Aspartate [periplasm] + 2 H+ [periplasm] -> L-Aspartate [cytosol] + 2 H+ [cytosol] | several | - | WP_035376243.1 | -
Butanesulfonate transport via ABC system (periplasm) | ATP [cytosol] + H2O [cytosol] + Butanesulfonate [periplasm] -> ADP [cytosol] + Butanesulfonate [cytosol] + H+ [cytosol] + Phosphate [cytosol] | several | - | (WP_026398172.1 and WP_035376589.1 and WP_084440565.1) or (WP_035376569.1 and WP_035376589.1 and WP_084440565.1) | -
Butyrate transport via proton symport, reversible (periplasm) | Butyrate (n-C4:0) [periplasm] + H+ [periplasm] <-> Butyrate (n-C4:0) [cytosol] + H+ [cytosol] | several | - | WP_026398015.1 | -
Benzoate transport in via proton symport (periplasm) | H+ [periplasm] + Benzoate [periplasm] -> H+ [cytosol] + Benzoate [cytosol] | several | - | WP_035376243.1 or WP_051292280.1 | -
L-Cysteinylglycine (Cys-Gly) transport via ABC system (periplasm) | ATP [cytosol] + H2O [cytosol] + Cys-Gly [periplasm] -> ADP [cytosol] + Cys-Gly [cytosol] + H+ [cytosol] + Phosphate [cytosol] | several | - | (WP_026396497.1 and WP_026396500.1 and WP_026396501.1 and WP_035376322.1 and WP_035376613.1) or (WP_026396497.1 and WP_026396500.1 and WP_026397413.1 and WP_035376322.1 and WP_035376613.1) | -
CITt kt | Citrate [periplasm] + H+ [periplasm] -> Citrate [cytosol] + H+ [cytosol] | several | - | WP_026398279.1 | -
CO2 transporter via diffusion (periplasm) | CO2 [periplasm] <-> CO2 [cytosol] | several | - | none (spontaneous) | -
L-carnitine outward transport (H+ antiport) | L-Carnitine [periplasm] + H+ [periplasm] <-> L-Carnitine [cytosol] + H+ [cytosol] | several | - | WP_026398279.1 or WP_035376576.1 | -
Chromate transport via ABC system (periplasm) | ATP [cytosol] + H2O [cytosol] + Chromate [periplasm] -> ADP [cytosol] + H+ [cytosol] + Phosphate [cytosol] + Chromate [cytosol] | several | - | WP_026397201.1 and WP_051291974.1 and WP_084440382.1 and WP_084440383.1 | -
Crotonobetaine transport via ABC system (periplasm) | ATP [cytosol] + H2O [cytosol] + Crotonobetaine [periplasm] -> ADP [cytosol] + Crotonobetaine [cytosol] + H+ [cytosol] + Phosphate [cytosol] | several | - | - | -
Cronobetaine outward transport (H+ antiport) | Crotonobetaine [periplasm] + H+ [periplasm] <-> Crotonobetaine [cytosol] + H+ [cytosol] | several | - | WP_026398279.1 or WP_035376576.1 | -
D-alanine transport in via proton symport (periplasm) | D-Alanine [periplasm] + H+ [periplasm] -> D-Alanine [cytosol] + H+ [cytosol] | several | - | - | -
D-arabinose transport via proton antiport (periplasm) | H+ [periplasm] + D Arabinose [cytosol] -> H+ [cytosol] + D Arabinose [periplasm] | several | - | WP_026398436.1 | -
1-deoxy-d-xyluose transport | H+ [periplasm] + 1-deoxy-D-xylulose [periplasm] -> 1-deoxy-D-xylulose [cytosol] + H+ [cytosol] | several | - | - | -
Ethanesulfonate transport via ABC system (periplasm) | ATP [cytosol] + H2O [cytosol] + Ethanesulfonate [periplasm] -> ADP [cytosol] + Ethanesulfonate [cytosol] + H+ [cytosol] + Phosphate [cytosol] | several | - | (WP_026398172.1 and WP_035376589.1 and WP_084440565.1) or (WP_035376569.1 and WP_035376589.1 and WP_084440565.1) or (WP_035376589.1 and WP_051292541.1 and WP_084440565.1) | -
Ethanol reversible transport via diffusion (periplasm) | Ethanol [periplasm] <-> Ethanol [cytosol] | several | - | none (spontaneous) | -
Fatty-acid--CoA ligase (isobutanoate transport via vectoral Co-A coupling) | ATP [cytosol] + CoA [cytosol] + H+ [periplasm] + Isobutyrate [periplasm] -> AMP [cytosol] + H+ [cytosol] + Diphosphate [cytosol] + Isobutyryl-CoA [cytosol] | several | - | - | -
Iron (II) transport via ABC system (GTP) (periplasm) | GTP [cytosol] + H2O [cytosol] + Fe2+ [periplasm] -> Fe2+ [cytosol] + GDP [cytosol] + H+ [cytosol] + Phosphate [cytosol] | several | - | WP_051291836.1 | -
Iron (III) transport via ABC system (GTP) (periplasm) | GTP [cytosol] + H2O [cytosol] + Fe3+ [periplasm] -> Fe3+ [cytosol] + GDP [cytosol] + H+ [cytosol] + Phosphate [cytosol] | several | - | WP_051291836.1 | -
Enterochelin transport (secretion) | Enterochelin [cytosol] + H+ [periplasm] -> H+ [cytosol] + Enterochelin [periplasm] | several | - | - | -
Formamide transport | Formamide [cytosol] <-> Formamide [periplasm] | several | - | - | -
Fumarate transport via proton symport (2 H) (periplasm) | Fumarate [periplasm] + 2 H+ [periplasm] -> Fumarate [cytosol] + 2 H+ [cytosol] | several | - | WP_035376243.1 | -
D-galactose transport in via proton symport (periplasm) | D-Galactose [periplasm] + H+ [periplasm] -> D-Galactose [cytosol] + H+ [cytosol] | several | - | WP_026397935.1 or WP_026398916.1 | -
D-gluconate transport via proton symport, reversible (periplasm) | D-Gluconate [periplasm] + H+ [periplasm] <-> D-Gluconate [cytosol] + H+ [cytosol] | several | - | WP_026396442.1 or WP_084440448.1 | -
D-glucarate transport via proton symport, reversible (periplasm) | D-Glucarate [periplasm] + H+ [periplasm] <-> D-Glucarate [cytosol] + H+ [cytosol] | several | - | WP_051291913.1 or WP_051292323.1 | -
D-glucose transport in via proton symport (periplasm) | D-Glucose [periplasm] + H+ [periplasm] -> D-Glucose [cytosol] + H+ [cytosol] | several | - | WP_026397935.1 or WP_026398916.1 or WP_051292216.1 | -
Glycerol transport via channel (periplasm) | Glycerol [cytosol] <-> Glycerol [periplasm] | several | - | WP_026397837.1 (can also be spontaneous) | -
L-gulonate transport | H+ [periplasm] + L-gulonate [periplasm] <-> H+ [cytosol] + L-gulonate [cytosol] | several | - | - | -
H2O transport via diffusion (periplasm) | H2O [periplasm] <-> H2O [cytosol] | several | - | none (spontaneous) | -
3-hydroxycinnamic acid transport via proton symport, reversible (periplasm) | 3-hydroxycinnamic acid [periplasm] + H+ [periplasm] <-> 3-hydroxycinnamic acid [cytosol] + H+ [cytosol] | several | - | WP_051292061.1 | -
Hexanoate transport via proton symport, reversible (periplasm) | H+ [periplasm] + Hexanoate (n-C6:0) [periplasm] <-> H+ [cytosol] + Hexanoate (n-C6:0) [cytosol] | several | - | WP_026398015.1 | -
ICITt kt | H+ [periplasm] + Isocitrate [periplasm] <-> H+ [cytosol] + Isocitrate [cytosol] | several | - | WP_026398279.1 | -
Isethionate transport via ABC system (periplasm) | ATP [cytosol] + H2O [cytosol] + Isethionic acid [periplasm] -> ADP [cytosol] + H+ [cytosol] + Isethionic acid [cytosol] + Phosphate [cytosol] | several | - | (WP_026398172.1 and WP_035376589.1 and WP_084440565.1) or (WP_035376569.1 and WP_035376589.1 and WP_084440565.1) or (WP_035376589.1 and WP_051292541.1 and WP_084440565.1) | -
KDO(2)-lipid IV A transport via ABC system (periplasm) | ATP [cytosol] + H2O [cytosol] + KDO(2)-lipid IV(A) [cytosol] -> ADP [cytosol] + H+ [cytosol] + Phosphate [cytosol] + KDO(2)-lipid IV(A) [periplasm] | several | - | WP_051292582.1 | -
L-lysine transport out via proton antiport (cytoplasm to periplasm) | L-Lysine [cytosol] + H+ [periplasm] -> H+ [cytosol] + L-Lysine [periplasm] | several | - | WP_026397966.1 or WP_026398464.1 | -
D-Malate transport via proton symport (2 H) (periplasm) | 2 H+ [periplasm] + D-Malate [periplasm] -> 2 H+ [cytosol] + D-Malate [cytosol] | several | - | WP_035376243.1 | -
Malate transport via proton symport (2 H) (periplasm) | 2 H+ [periplasm] + L-Malate [periplasm] -> 2 H+ [cytosol] + L-Malate [cytosol] | several | - | WP_035376243.1 | -
Methanol reversible transport via diffusion (periplasm) | Methanol [periplasm] <-> Methanol [cytosol] | several | - | none (spontaneous) | -
Methanesulfonate transport via ABC system (periplasm) | ATP [cytosol] + H2O [cytosol] + Methanesulfonate [periplasm] -> ADP [cytosol] + H+ [cytosol] + Methanesulfonate [cytosol] + Phosphate [cytosol] | several | - | (WP_026398172.1 and WP_035376589.1 and WP_084440565.1) or (WP_035376569.1 and WP_035376589.1 and WP_084440565.1) or (WP_035376589.1 and WP_051292541.1 and WP_084440565.1) | -
Oxaloacetate transport via proton symport 2 H  periplasm | 2 H+ [periplasm] + Oxaloacetate [periplasm] -> 2 H+ [cytosol] + Oxaloacetate [cytosol] | several | - | WP_035376243.1 | -
Orotate transport via proton symport (2 H) (periplasm) | 2 H+ [periplasm] + Orotate [periplasm] -> 2 H+ [cytosol] + Orotate [cytosol] | several | - | WP_035376243.1 | -
Oxalate:Formate antiporter (periplasm) | Formate [cytosol] + Oxalate [periplasm] <-> Oxalate [cytosol] + Formate [periplasm] | several | - | - | -
Phosphatidate transport via ABC system (n-C12:0, periplasm) | ATP [cytosol] + H2O [cytosol] + 1,2-didodecanoyl-sn-glycerol 3-phosphate [cytosol] -> ADP [cytosol] + H+ [cytosol] + Phosphate [cytosol] + 1,2-didodecanoyl-sn-glycerol 3-phosphate [periplasm] | several | - | WP_051292582.1 | -
Phosphatidate transport via ABC system (n-C14:0, periplasm) | ATP [cytosol] + H2O [cytosol] + 1,2-ditetradecanoyl-sn-glycerol 3-phosphate [cytosol] -> ADP [cytosol] + H+ [cytosol] + Phosphate [cytosol] + 1,2-ditetradecanoyl-sn-glycerol 3-phosphate [periplasm] | several | - | WP_051292582.1 | -
Phosphatidate transport via ABC system (n-C14:1, periplasm) | ATP [cytosol] + H2O [cytosol] + 1,2-ditetradec-7-enoyl-sn-glycerol 3-phosphate [cytosol] -> ADP [cytosol] + H+ [cytosol] + Phosphate [cytosol] + 1,2-ditetradec-7-enoyl-sn-glycerol 3-phosphate [periplasm] | several | - | WP_051292582.1 | -
Phosphatidate transport via ABC system (n-C16:0, periplasm) | ATP [cytosol] + H2O [cytosol] + 1,2-dihexadecanoyl-sn-glycerol 3-phosphate [cytosol] -> ADP [cytosol] + H+ [cytosol] + Phosphate [cytosol] + 1,2-dihexadecanoyl-sn-glycerol 3-phosphate [periplasm] | several | - | WP_051292582.1 | -
Phosphatidate transport via ABC system (n-C16:1, periplasm) | ATP [cytosol] + H2O [cytosol] + 1,2-dihexadec-9-enoyl-sn-glycerol 3-phosphate [cytosol] -> ADP [cytosol] + H+ [cytosol] + Phosphate [cytosol] + 1,2-dihexadec-9-enoyl-sn-glycerol 3-phosphate [periplasm] | several | - | WP_051292582.1 | -
Phosphatidate transport via ABC system (n-C18:0, periplasm) | ATP [cytosol] + H2O [cytosol] + 1,2-dioctadecanoyl-sn-glycerol 3-phosphate [cytosol] -> ADP [cytosol] + H+ [cytosol] + Phosphate [cytosol] + 1,2-dioctadecanoyl-sn-glycerol 3-phosphate [periplasm] | several | - | WP_051292582.1 | -
Phosphatidate transport via ABC system (n-C18:1, periplasm) | ATP [cytosol] + H2O [cytosol] + 1,2-dioctadec-11-enoyl-sn-glycerol 3-phosphate [cytosol] -> ADP [cytosol] + H+ [cytosol] + Phosphate [cytosol] + 1,2-dioctadec-11-enoyl-sn-glycerol 3-phosphate [periplasm] | several | - | WP_051292582.1 | -
Phenylacetic acid transport via sodium symport MSF | Sodium [periplasm] + Phenylacetic acid [periplasm] <-> Sodium [cytosol] + Phenylacetic acid [cytosol] | several | - | - | -
Phosphatidylethanolamine transport via ABC system (n-C12:0, periplasm) | ATP [cytosol] + H2O [cytosol] + Phosphatidylethanolamine (didodecanoyl, n-C12:0) [cytosol] -> ADP [cytosol] + H+ [cytosol] + Phosphate [cytosol] + Phosphatidylethanolamine (didodecanoyl, n-C12:0) [periplasm] | several | - | WP_051292523.1 or WP_051292582.1 | -
Phosphatidylethanolamine transport via ABC system (n-C14:0, periplasm) | ATP [cytosol] + H2O [cytosol] + Phosphatidylethanolamine (ditetradecanoyl, n-C14:0) [cytosol] -> ADP [cytosol] + H+ [cytosol] + Phosphate [cytosol] + Phosphatidylethanolamine (ditetradecanoyl, n-C14:0) [periplasm] | several | - | WP_051292582.1 | -
Phosphatidylethanolamine transport via ABC system (n-C14:1, periplasm) | ATP [cytosol] + H2O [cytosol] + Phosphatidylethanolamine (ditetradec-7-enoyl, n-C14:1) [cytosol] -> ADP [cytosol] + H+ [cytosol] + Phosphate [cytosol] + Phosphatidylethanolamine (ditetradec-7-enoyl, n-C14:1) [periplasm] | several | - | WP_051292582.1 | -
Phosphatidylethanolamine transport via ABC system (n-C16:0, periplasm) | ATP [cytosol] + H2O [cytosol] + Phosphatidylethanolamine (dihexadecanoyl, n-C16:0) [cytosol] -> ADP [cytosol] + H+ [cytosol] + Phosphate [cytosol] + Phosphatidylethanolamine (dihexadecanoyl, n-C16:0) [periplasm] | several | - | WP_051292523.1 or WP_051292582.1 | -
Phosphatidylethanolamine transport via ABC system (n-C18:0, periplasm) | ATP [cytosol] + H2O [cytosol] + Phosphatidylethanolamine (dioctadecanoyl, n-C18:0) [cytosol] -> ADP [cytosol] + H+ [cytosol] + Phosphate [cytosol] + Phosphatidylethanolamine (dioctadecanoyl, n-C18:0) [periplasm] | several | - | WP_051292523.1 or WP_051292582.1 | -
Phosphatidylethanolamine transport via ABC system (n-C18:1, periplasm) | ATP [cytosol] + H2O [cytosol] + Phosphatidylethanolamine (dioctadec-11-enoyl, n-C18:1) [cytosol] -> ADP [cytosol] + H+ [cytosol] + Phosphate [cytosol] + Phosphatidylethanolamine (dioctadec-11-enoyl, n-C18:1) [periplasm] | several | - | WP_051292523.1 or WP_051292582.1 | -
Phosphatidylglycerol transport via ABC system (n-C12:0, periplasm) | ATP [cytosol] + H2O [cytosol] + Phosphatidylglycerol (didodecanoyl, n-C12:0) [cytosol] -> ADP [cytosol] + H+ [cytosol] + Phosphate [cytosol] + Phosphatidylglycerol (didodecanoyl, n-C12:0) [periplasm] | several | - | WP_051292582.1 | -
Phosphatidylglycerol transport via ABC system (n-C14:0, periplasm) | ATP [cytosol] + H2O [cytosol] + Phosphatidylglycerol (ditetradecanoyl, n-C14:0) [cytosol] -> ADP [cytosol] + H+ [cytosol] + Phosphate [cytosol] + Phosphatidylglycerol (ditetradecanoyl, n-C14:0) [periplasm] | several | - | WP_051292582.1 | -
Phosphatidylglycerol transport via ABC system (n-C14:1, periplasm) | ATP [cytosol] + H2O [cytosol] + Phosphatidylglycerol (ditetradec-7-enoyl, n-C14:1) [cytosol] -> ADP [cytosol] + H+ [cytosol] + Phosphate [cytosol] + Phosphatidylglycerol (ditetradec-7-enoyl, n-C14:1) [periplasm] | several | - | WP_051292582.1 | -
Phosphatidylglycerol transport via ABC system (n-C16:0, periplasm) | ATP [cytosol] + H2O [cytosol] + Phosphatidylglycerol (dihexadecanoyl, n-C16:0) [cytosol] -> ADP [cytosol] + H+ [cytosol] + Phosphate [cytosol] + Phosphatidylglycerol (dihexadecanoyl, n-C16:0) [periplasm] | several | - | WP_051292582.1 | -
Phosphatidylglycerol transport via ABC system (n-C16:1, periplasm) | ATP [cytosol] + H2O [cytosol] + Phosphatidylglycerol (dihexadec-9-enoyl, n-C16:1) [cytosol] -> ADP [cytosol] + H+ [cytosol] + Phosphate [cytosol] + Phosphatidylglycerol (dihexadec-9-enoyl, n-C16:1) [periplasm] | several | - | WP_051292582.1 | -
Phosphatidylglycerol transport via ABC system (n-C18:0, periplasm) | ATP [cytosol] + H2O [cytosol] + Phosphatidylglycerol (dioctadecanoyl, n-C18:0) [cytosol] -> ADP [cytosol] + H+ [cytosol] + Phosphate [cytosol] + Phosphatidylglycerol (dioctadecanoyl, n-C18:0) [periplasm] | several | - | WP_051292582.1 | -
Phosphatidylglycerol transport via ABC system (n-C18:1, periplasm) | ATP [cytosol] + H2O [cytosol] + Phosphatidylglycerol (dioctadec-11-enoyl, n-C18:1) [cytosol] -> ADP [cytosol] + H+ [cytosol] + Phosphate [cytosol] + Phosphatidylglycerol (dioctadec-11-enoyl, n-C18:1) [periplasm] | several | - | WP_051292582.1 | -
Phosphatidylglycerophosphate transport via ABC system (n-C12:0, periplasm) | ATP [cytosol] + H2O [cytosol] + Phosphatidylglycerophosphate (didodecanoyl, n-C12:0) [cytosol] -> ADP [cytosol] + H+ [cytosol] + Phosphate [cytosol] + Phosphatidylglycerophosphate (didodecanoyl, n-C12:0) [periplasm] | several | - | WP_051292523.1 or WP_051292582.1 | -
Phosphatidylglycerophosphate transport via ABC system (n-C14:0, periplasm) | ATP [cytosol] + H2O [cytosol] + Phosphatidylglycerophosphate (ditetradecanoyl, n-C14:0) [cytosol] -> ADP [cytosol] + H+ [cytosol] + Phosphate [cytosol] + Phosphatidylglycerophosphate (ditetradecanoyl, n-C14:0) [periplasm] | several | - | WP_051292582.1 | -
Phosphatidylglycerophosphate transport via ABC system (n-C14:1, periplasm) | ATP [cytosol] + H2O [cytosol] + Phosphatidylglycerophosphate (ditetradec-7-enoyl, n-C14:1) [cytosol] -> ADP [cytosol] + H+ [cytosol] + Phosphate [cytosol] + Phosphatidylglycerophosphate (ditetradec-7-enoyl, n-C14:1) [periplasm] | several | - | WP_051292582.1 | -
Phosphatidylglycerophosphate transport via ABC system (n-C16:0, periplasm) | ATP [cytosol] + H2O [cytosol] + Phosphatidylglycerophosphate (dihexadecanoyl, n-C16:0) [cytosol] -> ADP [cytosol] + H+ [cytosol] + Phosphate [cytosol] + Phosphatidylglycerophosphate (dihexadecanoyl, n-C16:0) [periplasm] | several | - | WP_051292523.1 or WP_051292582.1 | -
Phosphatidylglycerophosphate transport via ABC system (n-C16:1, periplasm) | ATP [cytosol] + H2O [cytosol] + Phosphatidylglycerophosphate (dihexadec-9-enoyl, n-C16:1) [cytosol] -> ADP [cytosol] + H+ [cytosol] + Phosphate [cytosol] + Phosphatidylglycerophosphate (dihexadec-9-enoyl, n-C16:1) [periplasm] | several | - | WP_051292523.1 or WP_051292582.1 | -
Phosphatidylglycerophosphate transport via ABC system (n-C18:0, periplasm) | ATP [cytosol] + H2O [cytosol] + Phosphatidylglycerophosphate (dioctadecanoyl, n-C18:0) [cytosol] -> ADP [cytosol] + H+ [cytosol] + Phosphate [cytosol] + Phosphatidylglycerophosphate (dioctadecanoyl, n-C18:0) [periplasm] | several | - | WP_051292523.1 or WP_051292582.1 | -
Phosphatidylglycerophosphate transport via ABC system (n-C18:1, periplasm) | ATP [cytosol] + H2O [cytosol] + Phosphatidylglycerophosphate (dioctadec-11-enoyl, n-C18:1) [cytosol] -> ADP [cytosol] + H+ [cytosol] + Phosphate [cytosol] + Phosphatidylglycerophosphate (dioctadec-11-enoyl, n-C18:1) [periplasm] | several | - | WP_051292523.1 or WP_051292582.1 | -
L-phenylalanine reversible transport via proton symport (periplasm) | H+ [periplasm] + L-Phenylalanine [periplasm] <-> H+ [cytosol] + L-Phenylalanine [cytosol] | several | - | WP_026398262.1 | -
Na+/Propionate symporter (periplasm) | Sodium [periplasm] + Propionate (n-C3:0) [periplasm] -> Sodium [cytosol] + Propionate (n-C3:0) [cytosol] | several | - | - | -
L-Prolinylglycine (Pro-Gly) transport via ABC system (periplasm) | ATP [cytosol] + H2O [cytosol] + L-Prolinylglycine [periplasm] -> ADP [cytosol] + H+ [cytosol] + Phosphate [cytosol] + L-Prolinylglycine [cytosol] | several | - | (WP_026396497.1 and WP_026396500.1 and WP_026396501.1 and WP_035376322.1 and WP_035376613.1) or (WP_026396497.1 and WP_026396500.1 and WP_026397413.1 and WP_035376322.1 and WP_035376613.1) | -
L-proline reversible transport via proton symport (periplasm) | H+ [periplasm] + L-Proline [periplasm] <-> H+ [cytosol] + L-Proline [cytosol] | several | - | WP_026398279.1 or WP_035376576.1 | -
Putrescine transport via ABC system (periplasm) | ATP [cytosol] + H2O [cytosol] + Putrescine [periplasm] -> ADP [cytosol] + H+ [cytosol] + Phosphate [cytosol] + Putrescine [cytosol] | several | 3.6.3.31 | WP_035376472.1 | -
Sulfite transport via ABC system (periplasm) | ATP [cytosol] + H2O [cytosol] + Sulfite [periplasm] -> ADP [cytosol] + H+ [cytosol] + Phosphate [cytosol] + Sulfite [cytosol] | several | - | WP_026397201.1 and WP_051291974.1 and WP_084440382.1 and WP_084440383.1 | -
Succinate transport via proton symport (2 H) (periplasm) | 2 H+ [periplasm] + Succinate [periplasm] -> 2 H+ [cytosol] + Succinate [cytosol] | several | - | WP_035376243.1 | -
Sulfoacetate transport via ABC system (periplasm) | ATP [cytosol] + H2O [cytosol] + Sulfoacetate [periplasm] -> ADP [cytosol] + H+ [cytosol] + Phosphate [cytosol] + Sulfoacetate [cytosol] | several | - | (WP_026398172.1 and WP_035376589.1 and WP_084440565.1) or (WP_035376569.1 and WP_035376589.1 and WP_084440565.1) | -
D Tartrate facilitated transport periplasm | D-tartrate [periplasm] <-> D-tartrate [cytosol] | several | - | - | -
Taurine transport via ABC system (periplasm) | ATP [cytosol] + H2O [cytosol] + Taurine [periplasm] -> ADP [cytosol] + H+ [cytosol] + Phosphate [cytosol] + Taurine [cytosol] | several | 3.6.3.36 | WP_035376589.1 and WP_051292541.1 and WP_084440565.1 | -
L-tyrosine reversible transport via proton symport (periplasm) | H+ [periplasm] + L-Tyrosine [periplasm] <-> H+ [cytosol] + L-Tyrosine [cytosol] | several | - | WP_026398262.1 | -
UHBZ1t LPAREN pp RPAREN | H+ [periplasm] + 4-Hydroxybenzoate [periplasm] <-> 4-Hydroxybenzoate [cytosol] + H+ [cytosol] | several | - | WP_051292280.1 | -
Urea transport via facilitate diffusion (periplasm) | Urea [periplasm] <-> Urea [cytosol] | several | - | WP_026397837.1 | -
Arginine/agmatine antiport (periplasm) | Agmatine [cytosol] + L-Arginine [periplasm] <-> L-Arginine [cytosol] + Agmatine [periplasm] | several | - | - | -
L-arginine transport out via proton antiport (cytoplasm to periplasm) | L-Arginine [cytosol] + H+ [periplasm] -> H+ [cytosol] + L-Arginine [periplasm] | several | - | WP_026398464.1 | -
D-carnitine outward transport (H+ antiport) | D-Carnitine [periplasm] + H+ [periplasm] <-> D-Carnitine [cytosol] + H+ [cytosol] | several | - | WP_026398279.1 or WP_035376576.1 | -
L-carnitine/D-carnitine antiporter (periplasm) | D-Carnitine [cytosol] + L-Carnitine [periplasm] -> L-Carnitine [cytosol] + D-Carnitine [periplasm] | several | - | - | -
L-cysteine export via ABC system (cytoplasm to periplasm) | ATP [cytosol] + L-Cysteine [cytosol] + H2O [cytosol] -> ADP [cytosol] + H+ [cytosol] + Phosphate [cytosol] + L-Cysteine [periplasm] | several | 3.6.3.21 | WP_026397842.1 and WP_084440474.1 | -
L-cysteine uptake via ABC system (periplasm) | ATP [cytosol] + H2O [cytosol] + L-Cysteine [periplasm] -> ADP [cytosol] + L-Cysteine [cytosol] + H+ [cytosol] + Phosphate [cytosol] | several | 3.6.3.21 | - | -
L-cysteine export via facilitated transport | L-Cysteine [cytosol] -> L-Cysteine [periplasm] | several | - | WP_084440283.1 or WP_084440438.1 | -
Glutathione export via ABC system (cytoplasm to periplasm) | ATP [cytosol] + Reduced glutathione [cytosol] + H2O [cytosol] -> ADP [cytosol] + H+ [cytosol] + Phosphate [cytosol] + Reduced glutathione [periplasm] | several | - | WP_026397842.1 and WP_084440474.1 | -
Reduced glutathione via ABC system (periplasm) | ATP [cytosol] + H2O [cytosol] + Reduced glutathione [periplasm] -> ADP [cytosol] + Reduced glutathione [cytosol] + H+ [cytosol] + Phosphate [cytosol] | several | - | (WP_026397413.1 and WP_026398328.1 and WP_035376613.1 and WP_051292304.1) or (WP_026397413.1 and WP_026398328.1 and WP_035376613.1 and WP_084440351.1) | -
Indole transport via proton symport, irreversible (periplasm) | H+ [cytosol] + Indole [cytosol] -> H+ [periplasm] + Indole [periplasm] | several | - | WP_051291993.1 or WP_051292057.1 or (WP_035376318.1 and WP_051292057.1) or (WP_026397058.1 and WP_035376318.1 and WP_051292057.1) | -
Indole transport via proton symport, reversible (periplasm) | H+ [periplasm] + Indole [periplasm] <-> H+ [cytosol] + Indole [cytosol] | several | - | - | -
Lactose transport via proton aniport (periplasm) | Lactose [cytosol] + H+ [periplasm] -> H+ [cytosol] + Lactose [periplasm] | several | - | WP_026398436.1 | -
Lactose transport via proton symport (periplasm) | H+ [periplasm] + Lactose [periplasm] <-> H+ [cytosol] + Lactose [cytosol] | several | - | - | -
Melibiose transport in via symport (periplasm) | H+ [periplasm] + Melibiose [periplasm] -> H+ [cytosol] + Melibiose [cytosol] | several | - | - | -
Melibiose transport in via antiport (periplasm) | Melibiose [cytosol] + H+ [periplasm] -> H+ [cytosol] + Melibiose [periplasm] | several | - | WP_026398436.1 | -
L-threonine efflux transport via proton antiport (periplasm) | L-Threonine [cytosol] + H+ [periplasm] -> H+ [cytosol] + L-Threonine [periplasm] | several | - | WP_051292373.1 or WP_051292399.1 | -
L-threonine reversible transport via proton symport (periplasm) | H+ [periplasm] + L-Threonine [periplasm] <-> H+ [cytosol] + L-Threonine [cytosol] | several | - | - | -